Organism: Horticoccus luteus KSB-15, genome GCF_019464535.1 (Verrucomicrobiota); 2 of 5 orthologous groups of one pathway present.

- XapA, Purine nucleoside phosphorylase (COG0005; EC 2.4.2.1): K0B96_RS05225 (WP_220164597.1, 277 aa)
- HptA, Hypoxanthine-guanine phosphoribosyltransferase (COG0634; EC 2.4.2.8): K0B96_RS06030 (WP_220164967.1, 191 aa)
Not found in this genome: DeoD (COG0813), Apt (COG0503), Hpt1 (COG2236)

Pathway or system: Purine salvage.
